Organism: Homo sapiens
Evidence: text mining, prediction, high-throughput screens or automatic expansion of pathway diagrams; not curated as such by hand

Text-mined or predicted regulation:
Transcription factors without a cited paper, each regulates transcription of [this gene product]: E2F1 [ENCODE-proximal, PAZAR, DoRothEA confidence D]; E2F4, EGR1, ETS1, FOXA1, GATA3, HNF4A, SOX2, STAT1, TFAP2C [PAZAR, DoRothEA confidence D]; E2F5, TEAD2, ZBTB33, ZNF197, ZNF592, ZNF644 [ReMap, DoRothEA confidence D]; GATA1, YY1 [ENCODE-proximal]

Target: NAPEPLD
Identifier: Q6IQ20
Protein name: N-acyl-phosphatidylethanolamine-hydrolyzing phospholipase D